Organism: Burkholderia cenocepacia J2315. Proteins placed by automatic annotation (unreviewed entries).

Sub-pathway: glycine from L-serine
Step 1 of 1: glycine hydroxymethyltransferase (EC 2.1.2.1). Genes: glyA (BCAL3197, B4ECY9), glyA (BCAM2326, B4EHH5)
  (6R)-5,10-methylene-5,6,7,8-tetrahydrofolate + glycine + H2O = (6S)-5,6,7,8-tetrahydrofolate + L-serine [RHEA:15481]

Pathway: glycine biosynthesis (amino-acid biosynthesis) in Burkholderia cenocepacia J2315.
